One subsystem of fwgem Scytosiphon promiscuus MALE, a genome-scale metabolic model of Scytosiphon promiscuus: 3 reactions and 5 genes.

reaction | equation | compartment | EC | gene rule | PMID
RXN-22366 | ATP [cytosol] + an arsenite-[ArsD arsenite metallochaperone] complex [cytosol] + 4 H2O [cytosol] -> ADP [cytosol] + phosphate [cytosol] + arsenous acid [extracellular] + an [ArsD arsenite metallochaperone] [cytosol] + H+ [cytosol] | several | - | (S_promiscuus_M_contig16_3572_1) or (S_promiscuus_M_contig9_18672_1) or (S_promiscuus_M_contig4_12191_1) | -
arsenate reductase (glutaredoxin) | arsenate + glutathione + a reduced glutaredoxin + 2 H+ -> arsenous acid + a [glutaredoxin]-glutathione disulfide + H2O | cytosol | - | (S_promiscuus_M_contig20_5762_1) or (S_promiscuus_M_contig14_2709_1) | -
RXN-21019 | arsenous acid + 3 glutathione -> arsenic triglutathione + 3 H2O | cytosol | - | - | -

Genes: S_promiscuus_M_contig16_3572_1, S_promiscuus_M_contig9_18672_1, S_promiscuus_M_contig4_12191_1, S_promiscuus_M_contig20_5762_1, S_promiscuus_M_contig14_2709_1

Subsystem: arsenate detoxification I